# Inositol phosphate metabolism - Arthrobacter oryzae
KEGG pathway aod00562
Organism: Arthrobacter oryzae (Prokaryotes > Bacteria > Actinomycetota > Arthrobacter)
Derived from the reference map by orthology, which does not show that the pathway is active here.
Class: Metabolism > Carbohydrate metabolism

[Reactions]
- 1D-myo-Inositol 3-phosphate => myo-Inositol. 1D-myo-Inositol 3-phosphate + H2O <=> myo-Inositol + Orthophosphate (R01187, EC 3.1.3.25). Catalysed by myo-inositol-1(or 4)-monophosphatase: Q8Z05_12035, Q8Z05_14335.
- Inositol 1-phosphate => myo-Inositol. Inositol 1-phosphate + H2O <=> myo-Inositol + Orthophosphate (R01185, EC 3.1.3.25). Catalysed by myo-inositol-1(or 4)-monophosphatase: Q8Z05_12035, Q8Z05_14335.
- myo-Inositol <=> 2,4,6/3,5-Pentahydroxycyclohexanone. myo-Inositol + NAD+ <=> 2,4,6/3,5-Pentahydroxycyclohexanone + NADH + H+ (R01183, EC 1.1.1.18). Catalysed by myo-inositol 2-dehydrogenase / D-chiro-inositol 1-dehydrogenase: Q8Z05_12105, Q8Z05_12145, Q8Z05_12155, Q8Z05_17575.
- 2,4,6/3,5-Pentahydroxycyclohexanone <=> 3D-3,5/4-Trihydroxycyclohexane-1,2-dione. 2,4,6/3,5-Pentahydroxycyclohexanone <=> 3D-3,5/4-Trihydroxycyclohexane-1,2-dione + H2O (R02782, EC 4.2.1.44). Catalysed by inosose dehydratase: Q8Z05_12100.
- 3D-3,5/4-Trihydroxycyclohexane-1,2-dione => 5-Deoxy-D-glucuronate. 3D-3,5/4-Trihydroxycyclohexane-1,2-dione + H2O <=> 5-Deoxy-D-glucuronate (R08603, EC 3.7.1.22). Catalysed by 3D-(3,5/4)-trihydroxycyclohexane-1,2-dione acylhydrolase (decyclizing): iolD (Q8Z05_12090).
- 5-Deoxy-D-glucuronate <=> 2-Deoxy-5-keto-D-gluconic acid (R08503, EC 5.3.1.30). Catalysed by 5-deoxy-glucuronate isomerase: iolB (Q8Z05_12160).
- 2-Deoxy-5-keto-D-gluconic acid => 2-Deoxy-5-keto-D-gluconic acid 6-phosphate. 2-Deoxy-5-keto-D-gluconic acid + ATP <=> 2-Deoxy-5-keto-D-gluconic acid 6-phosphate + ADP (R05661, EC 2.7.1.92). Catalysed by 5-dehydro-2-deoxygluconokinase: iolC (Q8Z05_12080).
- 3-Oxopropanoate => Acetyl-CoA. 3-Oxopropanoate + CoA + NAD+ <=> Acetyl-CoA + CO2 + NADH + H+ (R00705, EC 1.2.1.18, 1.2.1.27). Catalysed by malonate-semialdehyde dehydrogenase (acetylating) / methylmalonate-semialdehyde dehydrogenase: Q8Z05_10200, Q8Z05_11140, Q8Z05_12095, Q8Z05_14455.
- 3-Oxopropanoate => Acetyl-CoA. 3-Oxopropanoate + CoA + NADP+ <=> Acetyl-CoA + CO2 + NADPH + H+ (R00706, EC 1.2.1.18). Catalysed by malonate-semialdehyde dehydrogenase (acetylating) / methylmalonate-semialdehyde dehydrogenase: Q8Z05_10200, Q8Z05_11140, Q8Z05_12095, Q8Z05_14455.
- Glycerone phosphate => D-Glyceraldehyde 3-phosphate. D-Glyceraldehyde 3-phosphate <=> Glycerone phosphate (R01015, EC 5.3.1.1). Catalysed by triosephosphate isomerase (TIM): Q8Z05_12425, tpiA (Q8Z05_18405).
- myo-Inositol 4-phosphate => myo-Inositol. myo-Inositol 4-phosphate + H2O <=> myo-Inositol + Orthophosphate (R01186, EC 3.1.3.25). Catalysed by myo-inositol-1(or 4)-monophosphatase: Q8Z05_12035, Q8Z05_14335.
- D-Glucose 6-phosphate <=> 1D-myo-Inositol 3-phosphate (R07324, EC 5.5.1.4). Catalysed by myo-inositol-1-phosphate synthase: Q8Z05_01385.
- 1D-chiro-Inositol <=> 1-Keto-D-chiro-inositol. 1D-chiro-Inositol + NAD+ <=> 1-Keto-D-chiro-inositol + NADH + H+ (R09951, EC 1.1.1.369). Catalysed by myo-inositol 2-dehydrogenase / D-chiro-inositol 1-dehydrogenase: Q8Z05_12105, Q8Z05_12145, Q8Z05_12155, Q8Z05_17575.
